Complex: Predicted complex CASTOR1-CASTOR2-MIOS-PLAAT4 and others
Organism: Homo sapiens
Complex Portal accession: CPX-15109

Components:
- CASTOR2 (Cytosolic arginine sensor for mTORC1 subunit 2, UniProt A6NHX0)
- SESN2 (Sestrin-2, UniProt P58004)
- CASTOR1 (Cytosolic arginine sensor for mTORC1 subunit 1, UniProt Q8WTX7)
- SEH1L (Nucleoporin SEH1, UniProt Q96EE3)
- WDR24 (GATOR2 complex protein WDR24, UniProt Q96S15)
- MIOS (GATOR2 complex protein MIOS, UniProt Q9NXC5)
- PLAAT4 (Phospholipase A and acyltransferase 4, UniProt Q9UL19)

hu.MAP: huMAP3_13130.1
Evidence: machine learning method evidence used in automatic assertion (ECO:0008004)